Organism: Fusarium gaditjirri. Proteins placed by automatic annotation (unreviewed entries).

Sub-pathway: CTP from UDP
Step 2 of 2: CTP synthase (glutamine hydrolyzing) (EC 6.3.4.2). Genes: URA7 (A0A125RJT5)
  UTP + L-glutamine + ATP + H2O = CTP + L-glutamate + ADP + phosphate + 2 H(+) [RHEA:26426]

Not placed at a step:
Other members. Genes: FGADI_10462 (A0A8H4SX45)

Pathway: CTP biosynthesis via de novo pathway (pyrimidine metabolism) in Fusarium gaditjirri.
